Coenzyme F0 biosynthesis in Kitasatospora setae KM-6054

Class: Cofactor biosynthesis. Proteins placed by automatic annotation (unreviewed entries).

Member: 5-amino-6-(D-ribitylamino)uracil--L-tyrosine 4-hydroxyphenyl transferase (EC 2.5.1.147); 7,8-didemethyl-8-hydroxy-5-deazariboflavin synthase (EC 4.3.1.32). Genes: fbiC (KSE_45370, E4NFP0)
  5-amino-6-(D-ribitylamino)uracil + L-tyrosine + S-adenosyl-L-methionine = 5-amino-5-(4-hydroxybenzyl)-6-(D-ribitylimino)-5,6-dihydrouracil + 2-iminoacetate + 5'-deoxyadenosine + L-methionine + H(+) [RHEA:55200]
  5-amino-5-(4-hydroxybenzyl)-6-(D-ribitylimino)-5,6-dihydrouracil + S-adenosyl-L-methionine = 7,8-didemethyl-8-hydroxy-5-deazariboflavin + 5'-deoxyadenosine + L-methionine + NH4(+) + H(+) [RHEA:55204]
